Phytohormone action > brassinosteroid > perception and signal transduction > protein kinase (BIN2)
Coffea canephora, MapMan bin assignment (PLAZA 5.0)

Identifier: 11.3.2.3
Parent bin: Phytohormone action > brassinosteroid > perception and signal transduction

Genes assigned to this bin (2):
- Cc02_g15390
- Cc05_g08490
